Organism: Cyprinodon variegatus. Proteins placed by automatic annotation (unreviewed entries).

Member: 2-methoxy-6-polyprenyl-1,4-benzoquinol methylase (EC 2.1.1.201). Genes: COQ5 (A0A3Q2D880)
  a 2-methoxy-6-(all-trans-polyprenyl)benzene-1,4-diol + S-adenosyl-L-methionine = a 5-methoxy-2-methyl-3-(all-trans-polyprenyl)benzene-1,4-diol + S-adenosyl-L-homocysteine + H(+) [RHEA:28286]
Member: 3-demethylubiquinol 3-O-methyltransferase (EC 2.1.1.64); polyprenyldihydroxybenzoate methyltransferase (EC 2.1.1.114). Genes: COQ3 (A0A3Q2DGE3)
  a 3-demethylubiquinol + S-adenosyl-L-methionine = a ubiquinol + S-adenosyl-L-homocysteine + H(+) [RHEA:44380]
  a 3-demethylubiquinone + S-adenosyl-L-methionine = a ubiquinone + S-adenosyl-L-homocysteine [RHEA:81215]
  a 3,4-dihydroxy-5-(all-trans-polyprenyl)benzoate + S-adenosyl-L-methionine = a 4-hydroxy-3-methoxy-5-(all-trans-polyprenyl)benzoate + S-adenosyl-L-homocysteine + H(+) [RHEA:44452]
Member: 4-hydroxybenzoate polyprenyltransferase (EC 2.5.1.39). Genes: COQ2 (A0A3Q2E8I5)
  an all-trans-polyprenyl diphosphate + 4-hydroxybenzoate = a 4-hydroxy-3-(all-trans-polyprenyl)benzoate + diphosphate [RHEA:44504]
  all-trans-decaprenyl diphosphate + 4-hydroxybenzoate = 4-hydroxy-3-(all-trans-decaprenyl)benzoate + diphosphate [RHEA:44564]
  all-trans-nonaprenyl diphosphate + 4-hydroxybenzoate = 4-hydroxy-3-(all-trans-nonaprenyl)benzoate + diphosphate [RHEA:17709]
Member: 4-hydroxybenzoate polyprenyltransferase (EC 2.5.1.39). Genes: ENSCVAG00000001861.1 (A0A3Q2FD67)
  all-trans-decaprenyl diphosphate + 4-hydroxybenzoate = 4-hydroxy-3-(all-trans-decaprenyl)benzoate + diphosphate [RHEA:44564]
  menadiol + (2E,6E,10E)-geranylgeranyl diphosphate = menaquinol-4 + diphosphate [RHEA:74083]
Member: 3-demethoxyubiquinol 3-hydroxylase (EC 1.14.99.60). Genes: COQ7 (A0A3Q2DCV2)
  a 5-methoxy-2-methyl-3-(all-trans-polyprenyl)benzene-1,4-diol + AH2 + O2 = a 3-demethylubiquinol + A + H2O [RHEA:50908]
Member: 4-hydroxy-3-methoxy-5-polyprenylbenzoate decarboxylase (EC 4.1.1.130). Genes: COQ4 (A0A3Q2EAL0)
  a 4-hydroxy-3-methoxy-5-(all-trans-polyprenyl)benzoate + H(+) = a 2-methoxy-6-(all-trans-polyprenyl)phenol + CO2 [RHEA:81179]
Member: 2-methoxy-6-polyprenylphenol 4-hydroxylase (EC 1.14.15.46); 4-hydroxy-3-polyprenylbenzoate 5-hydroxylase (EC 1.14.15.45). Genes: COQ6 (A0A3Q2EKU4)
  a 2-methoxy-6-(all-trans-polyprenyl)phenol + 2 reduced [2Fe-2S]-[ferredoxin] + O2 + 2 H(+) = a 2-methoxy-6-(all-trans-polyprenyl)benzene-1,4-diol + 2 oxidized [2Fe-2S]-[ferredoxin] + H2O [RHEA:81183]
  a 4-hydroxy-3-(all-trans-polyprenyl)benzoate + 2 reduced [2Fe-2S]-[ferredoxin] + O2 + 2 H(+) = a 3,4-dihydroxy-5-(all-trans-polyprenyl)benzoate + 2 oxidized [2Fe-2S]-[ferredoxin] + H2O [RHEA:81195]
Other members. Genes: ENSCVAG00000004730.1 (A0A3Q2CF04), COQ8A (A0A3Q2D5K9), ENSCVAG00000017899.1 (A0A3Q2D909)

Pathway: ubiquinone biosynthesis (cofactor biosynthesis) in Cyprinodon variegatus.
